One subsystem of Corynebacterium-Pseudopelargi (paromita98/RECONSTRUCTION-OF-GENOME-SCALE-METABOLIC-MODEL), a genome-scale metabolic model of Corynebacterium pseudopelargi: 3 reactions and 1 gene.

reaction | equation | compartment | EC | gene rule | PMID
Phosphatidylcholine phosphatidohydrolase | H2O + Lecithin <=> Choline + 1,2-diacyl-sn-glycerol 3-phosphate | cytosol | 3.1.4.4 | NZ_CP033898_1_269181_270689 | -
Phosphatidylethanolamine phosphatidohydrolase | H2O + H+ + Phosphatidylethanolamine => 1,2-diacyl-sn-glycerol 3-phosphate + Aminoethanol | cytosol | 3.1.4.4 | NZ_CP033898_1_269181_270689 | -
rxn07262 | H2O + H+ + Plasmenylethanolamine => Aminoethanol + 2-Acyl-1-(1-alkenyl)-sn-glycero-3-phosphate | cytosol | 3.1.4.4 | NZ_CP033898_1_269181_270689 | -

Subsystem: choline biosynthesis III